LPS lipid A biosynthesis in Streptococcus equinus ATCC 700338

Class: Bacterial outer membrane biogenesis. Proteins placed by automatic annotation (unreviewed entries).

Member: UDP-N-acetylglucosamine diphosphorylase (EC 2.7.7.23); glucosamine-1-phosphate N-acetyltransferase (EC 2.3.1.157). Genes: glmU (HMPREF9319_1528, E0PFA5)
  N-acetyl-alpha-D-glucosamine 1-phosphate + UTP + H(+) = UDP-N-acetyl-alpha-D-glucosamine + diphosphate [RHEA:13509]
  alpha-D-glucosamine 1-phosphate + acetyl-CoA = N-acetyl-alpha-D-glucosamine 1-phosphate + CoA + H(+) [RHEA:13725]
